# Novobiocin biosynthesis - Corynebacterium doosanense
KEGG pathway cdo00401
Organism: Corynebacterium doosanense (Prokaryotes > Bacteria > Actinomycetota > Corynebacterium)
Genes are placed on KEGG's reference pathway by orthology. The organism may not use every step.
Class: Metabolism > Biosynthesis of other secondary metabolites

[Reactions]
L-Tyrosine <=> 3-(4-Hydroxyphenyl)pyruvate. L-Tyrosine + 2-Oxoglutarate <=> 3-(4-Hydroxyphenyl)pyruvate + L-Glutamate (R00734, EC 2.6.1.9). Catalysed by histidinol-phosphate aminotransferase: CDOO_01280, CDOO_09195.
Prephenate => 3-(4-Hydroxyphenyl)pyruvate. Prephenate + NAD+ <=> 3-(4-Hydroxyphenyl)pyruvate + CO2 + NADH + H+ (R01728, EC 1.3.1.12). Catalysed by prephenate dehydrogenase: CDOO_01350.

[Compounds on the reference map, across all species]
L-Tyrosine; L-Proline; Prephenate; 3-(4-Hydroxyphenyl)pyruvate; Coumermycin A1; Novobiocin; Clorobiocin; 3-Dimethylallyl-4-hydroxyphenylpyruvate; 3-Dimethylallyl-4-hydroxymandelic acid; 3-Dimethylallyl-4-hydroxybenzoate; 3-Dimethylallyl-4-hydroxybenzaldehyde; 3-Dimethylallyl-beta-hydroxy-L-tyrosyl-[pcp]; L-Tyrosyl-[pcp]; beta-Hydroxy-L-tyrosyl-[pcp]; beta-Keto-L-tyrosyl-[pcp]; 2-Hydroxy-beta-keto-L-tyrosyl-[pcp]; 3-Amino-4,7-dihydroxycoumarin; 3-Amino-4,7-dihydroxy-8-chlorocoumarin; L-Prolyl-[pcp]; Chlorobiocic acid; Novclobiocin 105; Novclobiocin 104; Novobiocic acid; Demethyldecarbamoylnovobiocin; Decarbamoylnovobiocin; 3-Methylpyrrole-2,4-dicarboxylic acid; Coumermic acid; Coumermycin D; dTDP-5-dimethyl-L-lyxose; Pyrrole-2-carbonyl-[pcp]; 8-Demethylnovobiocic acid; 5-[[(4,7-Dihydroxy-2-oxo-2H-1-benzopyran-3-yl)amino]carbonyl]-4-methyl-1H-pyrrole-3-carboxylate

[Drugs]
Coumermycin (USAN)

[Related pathways]
Arginine and proline metabolism; Phenylalanine, tyrosine and tryptophan biosynthesis; Polyketide sugar unit biosynthesis
